Organism: Calamus simplicifolius
Source: MapMan bin assignment (PLAZA 5.0)

Genes assigned to this bin (3):
- CALSI_Maker00012953
- CALSI_Maker00002476
- CALSI_Maker00028009

MapMan bin: Coenzyme metabolism > iron-sulfur cluster assembly machinery > mitochondrial ISC system > assembly phase > cysteine desulfurase (NFS1)
Identifier: 7.11.2.1.1
Parent bin: Coenzyme metabolism > iron-sulfur cluster assembly machinery > mitochondrial ISC system > assembly phase
